Organism: Castanea mollissima
Source: PlantRegMap (part 3 of 3)

Genes with the motif in their promoter, continued:
g1296 g24713 maker-scaffold22623-snap-gene-0.5 g66988 g16197 g72175 g40012 g68289 maker-scaffold06619-snap-gene-0.10 g12 g44702 g40742 maker-scaffold04167-snap-gene-0.21 g14802 maker-scaffold08217-augustus-gene-0.6 g12440 g29552 g32311 maker-scaffold05176-augustus-gene-0.6 g3349 maker-scaffold02644-augustus-gene-0.33 maker-scaffold00137-augustus-gene-1.25 augustus_masked-scaffold02054-abinit-gene-0.10 g48787 g3972
augustus_masked-scaffold05591-abinit-gene-0.5 maker-scaffold09142-snap-gene-0.8 g19181 maker-scaffold05112-snap-gene-0.16 g32534 maker-scaffold15213-augustus-gene-0.2 augustus_masked-scaffold05976-abinit-gene-0.6 g5306 augustus_masked-scaffold03428-abinit-gene-0.4 g14631 augustus_masked-scaffold14592-abinit-gene-0.0 maker-scaffold05291-augustus-gene-0.16 g33767 maker-scaffold26486-augustus-gene-0.6 g36522 augustus_masked-scaffold00296-abinit-gene-0.2 g266 g60072 maker-scaffold04286-augustus-gene-0.18 g7133 maker-scaffold22910-snap-gene-0.3 g7165 g51486 augustus_masked-scaffold01576-abinit-gene-0.12 maker-scaffold01311-snap-gene-0.31
g60838 augustus_masked-scaffold06968-abinit-gene-0.5 g47166 g31856 maker-scaffold10639-augustus-gene-0.8 g19700 maker-scaffold14132-snap-gene-0.7 snap_masked-scaffold16285-abinit-gene-0.2 g14839 g30655 g69125 maker-scaffold07446-snap-gene-0.11 g22118 maker-scaffold00337-augustus-gene-0.39 g27552 g17476 maker-scaffold14875-augustus-gene-0.7 maker-scaffold02360-augustus-gene-0.36 g9713 augustus_masked-scaffold02508-abinit-gene-0.8 g66488 maker-scaffold20060-augustus-gene-0.7 g59504 snap_masked-scaffold03327-abinit-gene-0.11 augustus_masked-scaffold10267-abinit-gene-0.1
g29853 g25256 snap_masked-scaffold08636-abinit-gene-0.4 g2260 maker-scaffold00268-snap-gene-0.40 g15443 g23772 g67539 g14465 g18227 g54054 augustus_masked-scaffold00284-abinit-gene-0.4 maker-scaffold01606-augustus-gene-0.26 maker-scaffold01190-augustus-gene-0.27 g38449 maker-scaffold03938-augustus-gene-0.14 g67558 maker-scaffold06028-augustus-gene-0.5 g11638 g77106 augustus_masked-scaffold09661-abinit-gene-0.1 g24075 augustus_masked-scaffold08131-abinit-gene-0.1 g74793 g20881
g66806 g30966 g14467 snap_masked-scaffold04267-abinit-gene-0.17 g30898 augustus_masked-scaffold07082-abinit-gene-0.0 g25448 g54893 g52627 g49888 maker-scaffold20079-augustus-gene-0.2 g1484 snap_masked-scaffold00312-abinit-gene-0.41 maker-scaffold03683-augustus-gene-0.24 g35959 g66869 g40199 g24242 g17950 g36000 snap_masked-scaffold10029-abinit-gene-0.10 augustus_masked-scaffold05281-abinit-gene-0.4 g57880 maker-scaffold04448-snap-gene-0.14 maker-scaffold00517-snap-gene-0.36
augustus_masked-scaffold14889-abinit-gene-0.0 g606 g62130 g33672 g50387 augustus_masked-scaffold07604-abinit-gene-0.0 augustus_masked-scaffold00535-abinit-gene-0.4 maker-scaffold02014-augustus-gene-0.29 g19621 maker-scaffold00103-augustus-gene-1.28 snap_masked-scaffold26478-abinit-gene-0.3 g28525 snap_masked-scaffold17713-abinit-gene-0.2 g48157 g69393 maker-scaffold09704-augustus-gene-0.6 maker-scaffold00082-snap-gene-0.37 g2876 g35497 g19104 g1065 g45238 maker-scaffold00741-snap-gene-0.41 augustus_masked-scaffold06831-abinit-gene-0.6 maker-scaffold02194-augustus-gene-0.23
snap_masked-scaffold18008-abinit-gene-0.2 g37522 maker-scaffold00142-snap-gene-0.21 g35758 maker-scaffold04816-augustus-gene-0.21 maker-scaffold05071-augustus-gene-0.17 snap_masked-scaffold03590-abinit-gene-0.26 g15276 g25046 g18571 g20639 g53601 g16519 maker-scaffold03897-augustus-gene-0.18 g45371 augustus_masked-scaffold19969-abinit-gene-0.0 g39737 g8922 g50932 g66203 g22073 maker-scaffold16766-augustus-gene-0.0 maker-scaffold13222-snap-gene-0.5 g9366 augustus_masked-scaffold13146-abinit-gene-0.2
g39185 maker-scaffold20749-augustus-gene-0.1 g35831 g32697 augustus_masked-scaffold00062-abinit-gene-1.15 g65610 g51539 maker-scaffold01017-augustus-gene-0.19 maker-scaffold00922-augustus-gene-0.45 g36173 g34207 g28897 g56655 g34410 g21748 g71284 maker-scaffold01689-augustus-gene-0.30 g28875 g15073 g2329 maker-scaffold14456-augustus-gene-0.2 snap_masked-scaffold05557-abinit-gene-0.8 maker-scaffold00287-snap-gene-1.31 g73737 maker-scaffold03696-snap-gene-0.19
g40686 maker-scaffold00448-snap-gene-0.56 g79851 g1497 g71939 g41219 g26 maker-scaffold00624-snap-gene-0.39 g24066 g40194 g44825 g48224 maker-scaffold05144-augustus-gene-0.10 g34567 snap_masked-scaffold01481-abinit-gene-0.20 g72443 g33534 g23694 augustus_masked-scaffold14226-abinit-gene-0.2 g48459 g71044 maker-scaffold00049-augustus-gene-1.45 maker-scaffold00765-snap-gene-0.28 g7105 g18754
maker-scaffold01496-augustus-gene-0.29 g30596 g56642 g54018 g27751 augustus_masked-scaffold00099-abinit-gene-1.0 snap_masked-scaffold11843-abinit-gene-0.7 g39464 maker-scaffold01466-snap-gene-0.33 g50601 g66731 augustus_masked-scaffold22926-abinit-gene-0.1 maker-scaffold00229-snap-gene-0.48 maker-scaffold00727-augustus-gene-0.41 maker-scaffold00032-snap-gene-2.14 g1013 maker-scaffold00877-snap-gene-0.37 maker-scaffold19734-snap-gene-0.4 g50587 g789 g13744 maker-scaffold04803-snap-gene-0.15 g40421 g1092 maker-scaffold12993-snap-gene-0.9
maker-scaffold17901-snap-gene-0.4 augustus_masked-scaffold02329-abinit-gene-0.0 g29245 g6843 snap_masked-scaffold03304-abinit-gene-0.20 g32005 g8776 g53542 maker-scaffold05711-augustus-gene-0.16 augustus_masked-scaffold03637-abinit-gene-0.6 maker-scaffold00054-augustus-gene-1.46 g41801 maker-scaffold07491-augustus-gene-0.9 maker-scaffold06867-augustus-gene-0.3 g53251 g62714 maker-scaffold01172-snap-gene-0.41 g17703 maker-scaffold00592-augustus-gene-1.9 maker-scaffold09049-snap-gene-0.15 maker-scaffold04313-snap-gene-0.25 g32551 g25608 g18558 g8860
g16293 g49572 snap_masked-scaffold00116-abinit-gene-0.26 g65591 g46386 g68804 maker-scaffold01189-augustus-gene-0.31 maker-scaffold04141-snap-gene-0.10 g59163 g50772 g78189 g58209 g36845 maker-scaffold02328-augustus-gene-0.17 maker-scaffold08885-snap-gene-0.22 g44052 g54281 g26672 g31383 g27411 g61008 g32321 g28247 g46794 g38893
g39446 maker-scaffold00403-snap-gene-0.30 g3059 g42761 g37503 maker-scaffold04232-snap-gene-0.22 augustus_masked-scaffold00873-abinit-gene-0.0 snap_masked-scaffold00719-abinit-gene-0.26 g45867 maker-scaffold02455-augustus-gene-0.26 snap_masked-scaffold06047-abinit-gene-0.8 g11070 g68161 g3131 g13464 augustus_masked-scaffold00837-abinit-gene-0.20 g26276 maker-scaffold06661-augustus-gene-0.9 g29777 maker-scaffold00591-snap-gene-0.54 g57929 g56228 maker-scaffold06448-snap-gene-0.15 augustus_masked-scaffold12085-abinit-gene-0.0 maker-scaffold14834-augustus-gene-0.7
maker-scaffold18874-snap-gene-0.3 g48291 g506 maker-scaffold07085-augustus-gene-0.9 augustus_masked-scaffold00884-abinit-gene-0.9 maker-scaffold34427-snap-gene-0.6 maker-scaffold05746-augustus-gene-0.11 g54038 g37794 g26148 g6186 maker-scaffold09055-augustus-gene-0.13 maker-scaffold07451-augustus-gene-0.8 g18108 g23407 g14710 g65035 g62390 g36523 g22513 g36197 g57437 maker-scaffold03024-augustus-gene-0.21 g77521 g42824
maker-scaffold05696-augustus-gene-0.20 g6941 g74380 g19889 augustus_masked-scaffold00096-abinit-gene-1.14 maker-scaffold00149-snap-gene-1.36 g29493 augustus_masked-scaffold01186-abinit-gene-0.12 g40902 maker-scaffold08974-augustus-gene-0.9 g11002 maker-scaffold04231-augustus-gene-0.29 g23687 g24186 augustus_masked-scaffold10439-abinit-gene-0.0 g16217 g4071 maker-scaffold04163-augustus-gene-0.24 g38803 g15145 snap_masked-scaffold08926-abinit-gene-0.8 snap_masked-scaffold04984-abinit-gene-0.6 augustus_masked-scaffold17672-abinit-gene-0.0 g7345 g41585
g4608 maker-scaffold03574-snap-gene-0.18 g68826 g46051 maker-scaffold19425-snap-gene-0.4 augustus_masked-scaffold12895-abinit-gene-0.1 g30863 augustus_masked-scaffold07939-abinit-gene-0.1 g47041 snap_masked-scaffold01414-abinit-gene-0.22 g23610 maker-scaffold06130-augustus-gene-0.11 maker-scaffold02060-snap-gene-0.43 maker-scaffold15067-augustus-gene-0.2 g64837 g45563 g54539 g38417 g11411 maker-scaffold19446-augustus-gene-0.3 g53787 maker-scaffold21636-snap-gene-0.5 g4729 g54678 g7950
g25716 g68409 augustus_masked-scaffold06441-abinit-gene-0.0 snap_masked-scaffold02102-abinit-gene-0.18 g43465 g58480 augustus_masked-scaffold00403-abinit-gene-1.0 g926 g14767 maker-scaffold09544-augustus-gene-0.10 augustus_masked-scaffold07924-abinit-gene-0.3 maker-scaffold02918-snap-gene-0.41 snap_masked-scaffold10029-abinit-gene-0.9 maker-scaffold17392-augustus-gene-0.3 maker-scaffold03523-snap-gene-0.15 g63060 maker-scaffold01815-augustus-gene-0.26 g51073 g75636 maker-scaffold08266-augustus-gene-0.18 g79348 g23921 augustus_masked-scaffold05968-abinit-gene-0.5 g29520 g43245
g23923 g74397 maker-scaffold00937-snap-gene-0.36 g67134 g31828 maker-scaffold05854-augustus-gene-0.10 g6943 g66444 g75784 g43358 snap_masked-scaffold03862-abinit-gene-0.9 snap_masked-scaffold08107-abinit-gene-0.6 g59082 g67200 maker-scaffold05196-snap-gene-0.7 g69276 augustus_masked-scaffold29634-abinit-gene-0.0 g10765 g26936 g40397 maker-scaffold05746-augustus-gene-0.9 maker-scaffold02444-snap-gene-0.25 snap_masked-scaffold11712-abinit-gene-0.4 g35964 g31150
augustus_masked-scaffold06448-abinit-gene-0.1 g60991 g36469 g16970 augustus_masked-scaffold02902-abinit-gene-0.9 g13448 g58092 g49824 g75901 g5943 g24909 g57322 maker-scaffold02256-snap-gene-0.31 g42134 g16496 g51157 g11499 snap_masked-scaffold06739-abinit-gene-0.4 maker-scaffold01873-snap-gene-0.22 g32944 g60152 g53993 g72127 g45844 g59412
g55396 maker-scaffold04488-snap-gene-0.27 g26734 g33190 g147 g20434 g1378 maker-scaffold10841-snap-gene-0.5 g12994 g76758 g6209 augustus_masked-scaffold01738-abinit-gene-0.5 g45495 maker-scaffold00387-augustus-gene-0.24 g23450 g6604 g6364 g59134 augustus_masked-scaffold05485-abinit-gene-0.0 maker-scaffold00259-snap-gene-0.40 maker-scaffold01330-snap-gene-0.38 augustus_masked-scaffold02995-abinit-gene-0.0 g36737 maker-scaffold06629-snap-gene-0.9 maker-scaffold01201-snap-gene-0.30
g79075 g67978 g16225 g53340 maker-scaffold07216-augustus-gene-0.9 maker-scaffold25948-snap-gene-0.4 augustus_masked-scaffold14300-abinit-gene-0.0 maker-scaffold00674-augustus-gene-0.37 g29378 g4090 maker-scaffold01165-snap-gene-0.34 g6444 g32848 g8892 g42503 maker-scaffold08434-augustus-gene-0.18 augustus_masked-scaffold18601-abinit-gene-0.2 g59961 g5602 g9461 snap_masked-scaffold00423-abinit-gene-0.16 g69526 g6254 g24102 g48313
g62919 g2733 g62107 g2973 g9342 maker-scaffold00206-augustus-gene-0.44 g2543 snap_masked-scaffold00622-abinit-gene-0.32 g69245 augustus_masked-scaffold02320-abinit-gene-0.3 g61761 g44068 g10787 g32230 g37605 maker-scaffold00434-augustus-gene-0.27 augustus_masked-scaffold08926-abinit-gene-0.4 g25384 g22633 maker-scaffold03380-augustus-gene-0.16 g57691 g31321 augustus_masked-scaffold04684-abinit-gene-0.0 g14368 g39545
g64414 g6177 snap_masked-scaffold00922-abinit-gene-0.20 g25514 g58405 g18341 g57953 g43764 g24470 maker-scaffold11944-snap-gene-0.5 maker-scaffold05611-augustus-gene-0.15 g4216 g44477 g25287 augustus_masked-scaffold20166-abinit-gene-0.0 g78093 g24863 augustus_masked-scaffold01899-abinit-gene-0.2 g15008 maker-scaffold12939-snap-gene-0.8 g13239 maker-scaffold01078-snap-gene-0.24 g62052 g7451 maker-scaffold07605-snap-gene-0.12
g31618 maker-scaffold06764-augustus-gene-0.12 g25423 augustus_masked-scaffold02562-abinit-gene-0.5 maker-scaffold03165-snap-gene-0.21 g24410 g2270 g6084 g55303 g3917 g60658 g18693 g36638 g48937 maker-scaffold16405-snap-gene-0.9 g41387 g60354 maker-scaffold00333-augustus-gene-1.15 g55903 g20039 g17501 g22037 augustus_masked-scaffold08990-abinit-gene-0.0 maker-scaffold07006-snap-gene-0.14 maker-scaffold01090-snap-gene-0.40
g40973 g8554 g47789 g8596 g55962 maker-scaffold09100-snap-gene-0.11 maker-scaffold01537-augustus-gene-0.26 g40868 g29793 maker-scaffold01204-augustus-gene-0.40 g27925 g32887 maker-scaffold02015-snap-gene-0.28 g33424 g61989 augustus_masked-scaffold04545-abinit-gene-0.6 g30202 g46609 g25667 maker-scaffold01875-snap-gene-0.31 g46346 g37130 augustus_masked-scaffold01804-abinit-gene-0.5 g34271 g56536
maker-scaffold06684-augustus-gene-0.15 maker-scaffold00784-augustus-gene-0.32 maker-scaffold00137-augustus-gene-0.30 maker-scaffold15525-augustus-gene-0.5 g49312 g31934 maker-scaffold02013-snap-gene-0.19 g20830 g55503 g32447 maker-scaffold04956-snap-gene-0.17 g1633 g55168 g13757 snap_masked-scaffold06695-abinit-gene-0.7 g27546 g67866 g32897 g29222 g13983 maker-scaffold05491-snap-gene-0.18 g65987 maker-scaffold03291-augustus-gene-0.16 maker-scaffold05718-snap-gene-0.6 maker-scaffold14070-snap-gene-0.4
maker-scaffold36730-augustus-gene-0.3 g18313 g13013 augustus_masked-scaffold10363-abinit-gene-0.1 maker-scaffold16375-augustus-gene-0.4 augustus_masked-scaffold03914-abinit-gene-0.5 maker-scaffold06186-augustus-gene-0.14 snap_masked-scaffold20510-abinit-gene-0.5 maker-scaffold19099-augustus-gene-0.2 g73583 g5603 g66659 g12019 maker-scaffold40214-augustus-gene-0.2 g1160 g2364 g47808 augustus_masked-scaffold05213-abinit-gene-0.6 augustus_masked-scaffold02520-abinit-gene-0.4 snap_masked-scaffold01054-abinit-gene-0.22 g12697 g70756 g51366 maker-scaffold09187-snap-gene-0.19 maker-scaffold05537-augustus-gene-0.13
g42731 snap_masked-scaffold18134-abinit-gene-0.4 maker-scaffold00870-snap-gene-0.33 g4068 g60608 g62239 augustus_masked-scaffold05919-abinit-gene-0.4 g13888 g15323 maker-scaffold15163-augustus-gene-0.3 g64344 g21274 g53218 g16759 g62022 g47586 g9722 g27250 g48566 g23275 g43281 g26033 augustus_masked-scaffold03202-abinit-gene-0.6 g31714 maker-scaffold16040-snap-gene-0.7
g61914 g74504 maker-scaffold07864-snap-gene-0.22 g23541 maker-scaffold03095-snap-gene-0.20 g4324 maker-scaffold12071-augustus-gene-0.9 snap_masked-scaffold00546-abinit-gene-0.21 maker-scaffold08611-augustus-gene-0.7 maker-scaffold02993-augustus-gene-0.19 g57630 g77141 g24300 g33759 maker-scaffold09069-augustus-gene-0.8 maker-scaffold16754-augustus-gene-0.6 snap_masked-scaffold27497-abinit-gene-0.1 g56779 g63882 maker-scaffold00577-augustus-gene-0.40 g47861 g34014 g28480 g66550 g40899
g51456 g44621 g11858 augustus_masked-scaffold04856-abinit-gene-0.1 maker-scaffold00091-snap-gene-0.45 maker-scaffold02392-snap-gene-0.27 snap_masked-scaffold03740-abinit-gene-0.10 g911 maker-scaffold07596-augustus-gene-0.8 g12431 g63286 g29854 g6300 g57708 maker-scaffold05593-augustus-gene-0.17 g24976 augustus_masked-scaffold00498-abinit-gene-0.0 g6004 g48839 maker-scaffold10437-snap-gene-0.8 augustus_masked-scaffold11661-abinit-gene-0.0 maker-scaffold14464-snap-gene-0.6 g16741 g12288 g35937
maker-scaffold06419-augustus-gene-0.6 g44254 g14904 maker-scaffold07408-augustus-gene-0.7 maker-scaffold04504-augustus-gene-0.13 maker-scaffold23053-snap-gene-0.3 g30490 g35268 maker-scaffold05214-augustus-gene-0.19 g77097 g40102 g45157 g68698 g28695 g49506 maker-scaffold00744-augustus-gene-0.57 g35426 g75843 augustus_masked-scaffold05495-abinit-gene-0.0 g60331 snap_masked-scaffold07317-abinit-gene-0.10 augustus_masked-scaffold19948-abinit-gene-0.0 g73049 g3978 g25947
g18118 g5099 g65230 augustus_masked-scaffold02533-abinit-gene-0.7 g22997 g5077 maker-scaffold02668-snap-gene-0.26 maker-scaffold13527-snap-gene-0.8 maker-scaffold05469-augustus-gene-0.6 g62559 g7823 maker-scaffold03721-snap-gene-0.34 maker-scaffold14744-snap-gene-0.6 maker-scaffold00418-snap-gene-0.53 g21702 g61 g17347 maker-scaffold00293-augustus-gene-0.36 snap_masked-scaffold02104-abinit-gene-0.21 g11304 g32137 maker-scaffold05785-augustus-gene-0.10 snap_masked-scaffold13943-abinit-gene-0.2 g10358 g63477
g34652 g7035 snap_masked-scaffold02003-abinit-gene-0.9 g37957 g61457 augustus_masked-scaffold00498-abinit-gene-0.4 maker-scaffold07930-snap-gene-0.15 g29183 augustus_masked-scaffold25370-abinit-gene-0.1 augustus_masked-scaffold02045-abinit-gene-0.7 maker-scaffold00494-augustus-gene-0.37 g28157 g18613 g39355 maker-scaffold04222-augustus-gene-0.12 maker-scaffold02842-augustus-gene-0.17 g14353 snap_masked-scaffold02531-abinit-gene-0.8 maker-scaffold03237-augustus-gene-0.9 maker-scaffold14113-snap-gene-0.5 g12691 snap_masked-scaffold10471-abinit-gene-0.5 g35205 g72890 g3251
augustus_masked-scaffold00073-abinit-gene-1.13 g54368 g56867 g31174 maker-scaffold13618-snap-gene-0.4 g44527 snap_masked-scaffold02707-abinit-gene-0.9 maker-scaffold17227-snap-gene-0.3 g29832 g48039 g60201 maker-scaffold00940-snap-gene-0.47 g11688 maker-scaffold00707-snap-gene-0.43 augustus_masked-scaffold29608-abinit-gene-0.0 g4854 g36794 g43854 g10219 maker-scaffold10336-snap-gene-0.14 g33127 snap_masked-scaffold02846-abinit-gene-0.17 g58177 g71115 maker-scaffold14803-snap-gene-0.2
augustus_masked-scaffold25663-abinit-gene-0.0 augustus_masked-scaffold37328-abinit-gene-0.0 g29477 g50612 g30251 g42464 g33431 g15292 maker-scaffold14106-snap-gene-0.11 g30198 g72665 g12123 maker-scaffold04954-snap-gene-0.17 g19228 g21816 g15618 snap_masked-scaffold06052-abinit-gene-0.5 g2165 g60923 maker-scaffold01136-augustus-gene-0.38 g29731 augustus_masked-scaffold08686-abinit-gene-0.5 g25609 maker-scaffold04194-snap-gene-0.23 g21552
g49692 g29054 g12098 g7547 g37234 g41100 g75429 g6653 augustus_masked-scaffold01278-abinit-gene-0.0 g9664 g60657 g59311 maker-scaffold10207-augustus-gene-0.6 g50626 g65646 maker-scaffold03407-snap-gene-0.24 g19996 maker-scaffold38325-augustus-gene-0.2 g5303 g11328 g15341 g69712 g39964 augustus_masked-scaffold06782-abinit-gene-0.0 g66792
g17084 g52908 g75450 maker-scaffold00432-snap-gene-0.37 g18093 snap_masked-scaffold00167-abinit-gene-0.40 g75783 g62066 g70939 g26588 maker-scaffold06610-augustus-gene-0.21 maker-scaffold15568-augustus-gene-0.6 g55348 g5116 g11749 g28932 g45579 g27165 g2745 g42440 g35777 g31340 maker-scaffold00458-snap-gene-0.44 g73442 maker-scaffold04635-augustus-gene-0.15
g17584 maker-scaffold04215-snap-gene-0.18 g10929 g8327 g50799 maker-scaffold00258-augustus-gene-1.14 g22562 g51594 g894 maker-scaffold09067-augustus-gene-0.3 augustus_masked-scaffold06912-abinit-gene-0.1 g57117 augustus_masked-scaffold11163-abinit-gene-0.0 g60215 maker-scaffold07893-snap-gene-0.10 g36069 g30371 g59637 maker-scaffold04951-snap-gene-0.17 g30781 maker-scaffold07227-snap-gene-0.23 g59184 maker-scaffold12244-augustus-gene-0.7 augustus_masked-scaffold23500-abinit-gene-0.0 g57869
g41149 maker-scaffold07083-snap-gene-0.6 g35553 g42865 g6994 g63486 g23794 augustus_masked-scaffold11639-abinit-gene-0.0 snap_masked-scaffold03819-abinit-gene-0.19 maker-scaffold00183-snap-gene-1.24 g33889 g73563 maker-scaffold08911-snap-gene-0.12 snap_masked-scaffold00699-abinit-gene-0.39 g21253 maker-scaffold00143-augustus-gene-1.26 g47919 g15109 g3952 maker-scaffold01037-augustus-gene-0.40 augustus_masked-scaffold00245-abinit-gene-0.0 maker-scaffold08811-augustus-gene-0.6 g55997 maker-scaffold16171-snap-gene-0.4 maker-scaffold02295-snap-gene-0.24
maker-scaffold03622-snap-gene-0.26 maker-scaffold00212-snap-gene-1.32 augustus_masked-scaffold10359-abinit-gene-0.2 g24296

Regulon: augustus_masked-scaffold01286-abinit-gene-0.4 targets
